Pathway: Base excision repair - Papaver somniferum (opium poppy)
KEGG pathway psom03410
Organism: Papaver somniferum (opium poppy) (Eukaryotes > Plants > Eudicots > Poppy family)
The steps and any description are KEGG's general ones. This genome's genes are matched to them by orthology.
Class: Genetic Information Processing > Replication and repair

Genes
- 113322113: DNA-(apurinic or apyrimidinic site) lyase, chloroplastic-like [K01142; EC 3.1.11.2]
- 113275736: uncharacterized protein LOC113275736 [K01246; EC 3.2.2.20]
- 113281876: uncharacterized protein LOC113281876 [K01246; EC 3.2.2.20]
- 113289306: uncharacterized protein LOC113289306 [K01246; EC 3.2.2.20]
- 113289836: uncharacterized protein LOC113289836 [K01246; EC 3.2.2.20]
- 113296372: uncharacterized protein LOC113296372 [K01246; EC 3.2.2.20]
- 113309778: uncharacterized protein LOC113309778 [K01246; EC 3.2.2.20]
- 113288056: DNA-3-methyladenine glycosylase 1-like [K01247; EC 3.2.2.21]
- 113288654: DNA-3-methyladenine glycosylase 1-like [K01247; EC 3.2.2.21]
- 113333434: probable DNA-3-methyladenine glycosylase 2 [K01247; EC 3.2.2.21]
- 113357034: uncharacterized protein LOC113357034 [K01247; EC 3.2.2.21]
- 113322025: DNA polymerase epsilon catalytic subunit A-like isoform X1 [K02324; EC 2.7.7.7]
- 113342944: DNA polymerase epsilon catalytic subunit A-like [K02324; EC 2.7.7.7]
- 113292955: DNA polymerase epsilon subunit B-like [K02325; EC 2.7.7.7]
- 113304401: DNA polymerase epsilon subunit B-like isoform X1 [K02325; EC 2.7.7.7]
- 113310374: DNA polymerase epsilon subunit 3-like [K02326; EC 2.7.7.7]
- 113321970: DNA polymerase epsilon subunit 3-like [K02326; EC 2.7.7.7]
- 113283307: DNA polymerase delta catalytic subunit-like [K02327; EC 2.7.7.7]
- 113356239: DNA polymerase delta catalytic subunit-like [K02327; EC 2.7.7.7]
- 113307597: DNA polymerase delta small subunit-like [K02328]
- 113320376: DNA polymerase delta small subunit-like [K02328]
- 113287898: DNA polymerase I B, chloroplastic/mitochondrial-like isoform X1 [K02335; EC 2.7.7.7]
- 113281400: uncharacterized protein LOC113281400 isoform X1 [K03504]
- 113287175: uncharacterized protein LOC113287175 isoform X1 [K03504]
- 113290091: uncharacterized protein LOC113290091 isoform X1 [K03504]
- 113297541: uncharacterized protein LOC113297541 isoform X1 [K03505]
- 113304623: uncharacterized protein LOC113304623 [K03505]
- 113297965: DNA polymerase lambda-like [K03512; EC 2.7.7.7, 4.2.99.-]
- 113317549: DNA polymerase lambda-like [K03512; EC 2.7.7.7, 4.2.99.-]
- 113358242: adenine DNA glycosylase-like [K03575; EC 3.2.2.31]
- 113278384: uracil-DNA glycosylase, mitochondrial-like [K03648; EC 3.2.2.27]
- 113337211: uracil-DNA glycosylase, mitochondrial-like [K03648; EC 3.2.2.27]
- 113287388: DNA-3-methyladenine glycosylase-like isoform X1 [K03652; EC 3.2.2.21]
- 113309517: DNA-3-methyladenine glycosylase-like isoform X1 [K03652; EC 3.2.2.21]
- 113356420: N-glycosylase/DNA lyase OGG1-like [K03660; EC 3.2.2.-, 4.2.99.18]
- 113332741: flap endonuclease 1-like isoform X1 [K04799; EC 3.1.-.-]
- 113334836: flap endonuclease 1 [K04799; EC 3.1.-.-]
- 113347081: flap endonuclease 1-like [K04799; EC 3.1.-.-]
- 113347082: flap endonuclease 1-like isoform X1 [K04799; EC 3.1.-.-]
- 113361903: flap endonuclease 1-like [K04799; EC 3.1.-.-]
- 113320401: proliferating cell nuclear antigen [K04802]
- 113341149: proliferating cell nuclear antigen [K04802]
- 113320252: poly(ADP-ribose) glycohydrolase 1-like [K07759; EC 3.2.1.143]
- 113339003: poly(ADP-ribose) glycohydrolase 1-like [K07759; EC 3.2.1.143]
- 113274795: polynucleotide 3'-phosphatase ZDP isoform X1 [K08073; EC 3.1.3.32, 2.7.1.78]
- 113274797: polynucleotide 3'-phosphatase ZDP-like [K08073; EC 3.1.3.32, 2.7.1.78]
- 113304320: polynucleotide 3'-phosphatase ZDP-like [K08073; EC 3.1.3.32, 2.7.1.78]
- 113304321: polynucleotide 3'-phosphatase ZDP-like [K08073; EC 3.1.3.32, 2.7.1.78]
- 113323254: polynucleotide 3'-phosphatase ZDP-like isoform X1 [K08073; EC 3.1.3.32, 2.7.1.78]
- 113282760: formamidopyrimidine-DNA glycosylase-like isoform X1 [K10563; EC 3.2.2.23, 4.2.99.18]
- 113355866: formamidopyrimidine-DNA glycosylase isoform X1 [K10563; EC 3.2.2.23, 4.2.99.18]
- 113313363: DNA ligase 1-like [K10747; EC 6.5.1.1, 6.5.1.6, 6.5.1.7]
- 113309711: replication factor C subunit 1-like [K10754]
- 113322132: replication factor C subunit 1-like [K10754]
- 113274864: replication factor C subunit 2 [K10755]
- 113286288: replication factor C subunit 2-like [K10755]
- 113301144: replication factor C subunit 2 [K10755]
- 113332605: replication factor C subunit 2-like [K10755]
- 113271971: uncharacterized protein LOC113271971 [K10756]
- 113271973: replication factor C subunit 3-like [K10756]
- 113291229: uncharacterized protein LOC113291229 [K10756]
- 113304980: uncharacterized protein LOC113304980 [K10756]
- 113308552: replication factor C subunit 3-like [K10756]
- 113318545: uncharacterized protein LOC113318545 [K10756]
- 113320507: replication factor C subunit 3-like [K10756]
- 113346287: replication factor C subunit 3-like isoform X1 [K10756]
- 113356413: replication factor C subunit 3-like [K10756]
- 113276367: putative DNA glycosylase At3g47830 isoform X1 [K10773; EC 3.2.2.-, 4.2.99.18]
- 113316848: endonuclease III homolog 1, chloroplastic-like [K10773; EC 3.2.2.-, 4.2.99.18]
- 113329864: endonuclease III homolog 1, chloroplastic-like [K10773; EC 3.2.2.-, 4.2.99.18]
- 113330226: endonuclease III homolog 1, chloroplastic-like [K10773; EC 3.2.2.-, 4.2.99.18]
- 113343734: putative DNA glycosylase At3g47830 isoform X1 [K10773; EC 3.2.2.-, 4.2.99.18]
- 113283428: poly [ADP-ribose] polymerase 2-like isoform X1 [K10798, K28005; EC 2.4.2.-, 2.4.2.30]
- 113312647: putative poly [ADP-ribose] polymerase 3 [K10798; EC 2.4.2.-]
- 113324817: putative poly [ADP-ribose] polymerase 3 [K10798; EC 2.4.2.-]
- 113345611: poly [ADP-ribose] polymerase 2-like [K10798, K28005; EC 2.4.2.-, 2.4.2.30]
- 113355166: poly [ADP-ribose] polymerase 2-A-like [K10798, K28005; EC 2.4.2.-, 2.4.2.30]
- 113323235: uncharacterized protein LOC113323235 [K10801; EC 3.2.2.-]
- 113346089: uncharacterized protein LOC113346089 [K10801; EC 3.2.2.-]
- 113304536: DNA-repair protein XRCC1 isoform X1 [K10803]
- 113313100: DNA-repair protein XRCC1-like [K10803]
- 113287862: tyrosyl-DNA phosphodiesterase 1-like [K10862; EC 3.1.4.-]
- 113304430: tyrosyl-DNA phosphodiesterase 1-like isoform X1 [K10862; EC 3.1.4.-]
- 113291612: aprataxin-like [K10863; EC 3.6.1.70, 3.6.1.71, 3.6.1.72]
- 113310226: transcription factor bHLH140-like [K10863; EC 3.6.1.70, 3.6.1.71, 3.6.1.72]
- 113322015: transcription factor bHLH140-like [K10863; EC 3.6.1.70, 3.6.1.71, 3.6.1.72]
- 113283094: poly [ADP-ribose] polymerase 1-like isoform X1 [K24070; EC 2.4.2.30]
- 113296851: poly [ADP-ribose] polymerase 1-like isoform X1 [K24070; EC 2.4.2.30]
- 113305289: poly [ADP-ribose] polymerase 1-like [K24070; EC 2.4.2.30]
